AGORA2 Enterococcus dispar ATCC 51266: Glyoxylate and dicarboxylate metabolism
Organism: Enterococcus dispar ATCC 51266
5 reactions and 3 genes.

reaction | equation | compartment | EC | gene rule | PMID
GLYCLTDx: Glycolate dehydrogenase (NAD) | glyoxylate + H+ + NADH -> glycolate + NAD+ | cytosol | 1.1.1.26 | (g.29867.CDS.1495 and g.29867.CDS.1495) or g.29867.CDS.1495 | -
GLYCLTDy: Glycolate Dehydrogenase (NADP) | glyoxylate + H+ + NADPH -> glycolate + NADP+ | cytosol | 1.1.1.79 | g.29867.CDS.1495 and g.29867.CDS.1495 | -
PGLYCP: Phosphoglycolate Phosphatase | 2-phosphonatoglycolate(3-) + H2O -> glycolate + phosphate | cytosol | 3.1.3.18 | g.29867.CDS.1695 | -
TRSAR: tartronate semialdehyde reductase irreversible | 2-Hydroxy-3-oxopropanoate + H+ + NADH -> D-glycerate + NAD+ | cytosol | - | g.29867.CDS.979 or g.29867.CDS.979 | -
TRSARry: tartronate semialdehyde reductase, NADP | 2-Hydroxy-3-oxopropanoate + H+ + NADPH <-> D-glycerate + NADP+ | cytosol | 1.1.1.60 | g.29867.CDS.979 or g.29867.CDS.979 | -

Genes: g.29867.CDS.1495, g.29867.CDS.1695, g.29867.CDS.979